A KEGG organism pathway
Organism: Pseudoalteromonas carrageenovora (Prokaryotes > Bacteria > other Gammaproteobacteria > Pseudoalteromonas)
The steps and any description are KEGG's general ones. This genome's genes are matched to them by orthology.

Reactions
* Trinitrotoluene => 4-Hydroxylamino-2,6-dinitrotoluene. Trinitrotoluene + 2 NADPH + 2 H+ <=> 4-Hydroxylamino-2,6-dinitrotoluene + 2 NADP+ + H2O (R08014, EC 1.-.-.-). Catalysed by N-ethylmaleimide reductase: PC2016_1938.
* Trinitrotoluene => 4-Hydroxylamino-2,6-dinitrotoluene. Trinitrotoluene + 2 NADH + 2 H+ <=> 4-Hydroxylamino-2,6-dinitrotoluene + 2 NAD+ + H2O (R08017, EC 1.-.-.-). Catalysed by N-ethylmaleimide reductase: PC2016_1938.
* Trinitrotoluene => 2-Hydroxylamino-4,6-dinitrotoluene. Trinitrotoluene + 2 NADH + 2 H+ <=> 2-Hydroxylamino-4,6-dinitrotoluene + 2 NAD+ + H2O (R08042, EC 1.-.-.-). Catalysed by N-ethylmaleimide reductase: PC2016_1938.

The pathway described above: Nitrotoluene degradation - Pseudoalteromonas carrageenovora
KEGG pathway pcar00633
Class: Metabolism > Xenobiotics biodegradation and metabolism
